GMP biosynthesis via salvage pathway in Morganella morganii subsp. morganii KT

Class: Purine metabolism. Proteins placed by automatic annotation (unreviewed entries).

Sub-pathway: GMP from guanine
Step 1 of 1: hypoxanthine phosphoribosyltransferase (EC 2.4.2.8); xanthine phosphoribosyltransferase (EC 2.4.2.22). Genes: gpt (MU9_1280, M1SK54)
  IMP + diphosphate = hypoxanthine + 5-phospho-alpha-D-ribose 1-diphosphate [RHEA:17973]
  GMP + diphosphate = guanine + 5-phospho-alpha-D-ribose 1-diphosphate [RHEA:25424]
  XMP + diphosphate = xanthine + 5-phospho-alpha-D-ribose 1-diphosphate [RHEA:10800]

Not placed at a step:
Member: inosine kinase (EC 2.7.1.73). Genes: gsk (MU9_3210, J7TED6)
  inosine + ATP = IMP + ADP + H(+) [RHEA:21140]
  guanosine + ATP = GMP + ADP + H(+) [RHEA:27710]
